Reproductive structure development

Organism: Lactuca sativa
Source: Plant Reactome R-LSA-9031669; GO: reproductive structure development (GO:0048608)

Inferred computationally, by protein orthology, from the curated rice pathway; names of forms and residue numbers follow that pathway's proteins.

Part of: Growth and developmental processes
Child pathways:
- Reproductive meristem phase change
- Flower development
- Inflorescence development
- Anther and pollen development
- Seed development

Participating genes (sub-pathways included) (158): gene-LSAT_0X10420, gene-LSAT_0X17361, gene-LSAT_0X39281, gene-LSAT_0X4280, gene-LSAT_0X44361, gene-LSAT_0X45201, gene-LSAT_0X621, gene-LSAT_0X7340, gene-LSAT_1X109401, gene-LSAT_1X128400, gene-LSAT_1X128420, gene-LSAT_1X128440, gene-LSAT_1X128760, gene-LSAT_1X14940, gene-LSAT_1X1681, gene-LSAT_1X18200, gene-LSAT_1X22260, gene-LSAT_1X22320, gene-LSAT_1X22340, gene-LSAT_1X2380, gene-LSAT_1X31280, gene-LSAT_1X32200, gene-LSAT_1X35400, gene-LSAT_1X36320, gene-LSAT_1X36620, gene-LSAT_1X41100, gene-LSAT_1X58840, gene-LSAT_1X65520, gene-LSAT_1X75561, gene-LSAT_1X85381, gene-LSAT_1X89941, gene-LSAT_2X103740, gene-LSAT_2X107500, gene-LSAT_2X108341, gene-LSAT_2X112341, gene-LSAT_2X112381, gene-LSAT_2X115101, gene-LSAT_2X119300, gene-LSAT_2X12381, gene-LSAT_2X127041, gene-LSAT_2X14960, gene-LSAT_2X24180, gene-LSAT_2X38080, gene-LSAT_2X54221, gene-LSAT_2X65440, gene-LSAT_2X71900, gene-LSAT_2X72540, gene-LSAT_2X73301, gene-LSAT_2X79760, gene-LSAT_2X86121, gene-LSAT_2X88360, gene-LSAT_2X89321, gene-LSAT_2X93621, gene-LSAT_3X115781, gene-LSAT_3X125741, gene-LSAT_3X37960, gene-LSAT_3X50160, gene-LSAT_3X54900, gene-LSAT_3X55461, gene-LSAT_3X74720, gene-LSAT_3X85521, gene-LSAT_3X99781, gene-LSAT_4X101421, gene-LSAT_4X122280, gene-LSAT_4X126801, gene-LSAT_4X127640, gene-LSAT_4X13360, gene-LSAT_4X136941, gene-LSAT_4X14360, gene-LSAT_4X153040, gene-LSAT_4X159961, gene-LSAT_4X29881, gene-LSAT_4X41201, gene-LSAT_4X41960, gene-LSAT_4X51680, gene-LSAT_4X62980, gene-LSAT_4X65361, gene-LSAT_4X8160, gene-LSAT_4X95740, gene-LSAT_4X97221, gene-LSAT_4X98481, gene-LSAT_5X123420, gene-LSAT_5X133880, gene-LSAT_5X134641, gene-LSAT_5X139420, gene-LSAT_5X155800, gene-LSAT_5X17401, gene-LSAT_5X188920, gene-LSAT_5X189700, gene-LSAT_5X21601, gene-LSAT_5X24661, gene-LSAT_5X2721, gene-LSAT_5X27340, gene-LSAT_5X29981, gene-LSAT_5X5301, gene-LSAT_5X63740, gene-LSAT_5X66981, gene-LSAT_5X75800, gene-LSAT_5X80700, gene-LSAT_5X8840, gene-LSAT_5X9980, gene-LSAT_6X10680, gene-LSAT_6X17460, gene-LSAT_6X30741, gene-LSAT_6X35001, gene-LSAT_6X52221, gene-LSAT_6X7120, gene-LSAT_6X7140, gene-LSAT_6X75441, gene-LSAT_7X102101, gene-LSAT_7X11700, gene-LSAT_7X14480, gene-LSAT_7X22140, gene-LSAT_7X24321, gene-LSAT_7X27300, gene-LSAT_7X34440, gene-LSAT_7X35261, gene-LSAT_7X41401, gene-LSAT_7X44161, gene-LSAT_7X53761, gene-LSAT_7X65521, gene-LSAT_7X73160, gene-LSAT_7X74681, gene-LSAT_7X98980, gene-LSAT_8X134640, gene-LSAT_8X15381, gene-LSAT_8X160621, gene-LSAT_8X161760, gene-LSAT_8X20161, gene-LSAT_8X24801, gene-LSAT_8X24961, gene-LSAT_8X26220, gene-LSAT_8X44041, gene-LSAT_8X54220, gene-LSAT_8X55700, gene-LSAT_8X73981, gene-LSAT_8X91000, gene-LSAT_8X93421, gene-LSAT_8X95700, gene-LSAT_8X9821, gene-LSAT_9X10001, gene-LSAT_9X100541, gene-LSAT_9X108380, gene-LSAT_9X11520, gene-LSAT_9X33341, gene-LSAT_9X4440, gene-LSAT_9X46321, gene-LSAT_9X4820, gene-LSAT_9X4901, gene-LSAT_9X49580, gene-LSAT_9X52960, gene-LSAT_9X69060, gene-LSAT_9X73901, gene-LSAT_9X74961, gene-LSAT_9X78540, gene-LSAT_9X92360, gene-LSAT_9X9381, gene-LSAT_9X94100